Quorum sensing - Aerococcus christensenii
KEGG pathway acg02024
Organism: Aerococcus christensenii (Prokaryotes > Bacteria > Bacilli > Aerococcus)
Genes are placed on KEGG's reference pathway by orthology. The organism may not use every step.
Class: Cellular Processes > Cellular community - prokaryotes

[Interactions and regulation (reference wiring, genes placed by orthology)]
- AWM71_02850 [luxS] is linked to R-THMF (relation type not given).

[Genes]
- AWM71_02850: S-ribosylhomocysteine lyase [K07173; EC 4.4.1.21]
- AWM71_02925: branched-chain amino acid ABC transporter substrate-binding protein [K01999]
- AWM71_02930: branched-chain amino acid ABC transporter substrate-binding protein [K01999]
- AWM71_05465: branched-chain amino acid ABC transporter substrate-binding protein [K01999]
- AWM71_02920: ABC transporter permease [K01997]
- AWM71_02915: branched-chain amino acid ABC transporter permease [K01998]
- AWM71_02910: ABC transporter ATP-binding protein [K01995]
- AWM71_02905: ABC transporter ATP-binding protein [K01996]
- AWM71_01835: peptide ABC transporter substrate-binding protein [K15580]
- AWM71_01840: peptide ABC transporter substrate-binding protein [K15580]
- AWM71_01985: hypothetical protein [K15580]
- AWM71_02980: hypothetical protein [K15580]
- AWM71_03210: hypothetical protein [K15580]
- AWM71_05545: hypothetical protein [K15580]
- AWM71_01825: peptide ABC transporter permease [K15581]
- AWM71_01820: peptide ABC transporter permease [K15582]
- AWM71_01815: peptide ABC transporter ATP-binding protein [K15583]
- AWM71_01810: peptide ABC transporter substrate-binding protein [K10823]
- AWM71_03195: hypothetical protein [K03217]
- AWM71_05525: hypothetical protein [K03217]
- AWM71_04045: preprotein translocase subunit SecE [K03073]
- AWM71_00990: hypothetical protein [K03075]
- AWM71_04600: preprotein translocase subunit SecY [K03076]
- AWM71_05065: hypothetical protein [K03210]
- AWM71_02380: preprotein translocase subunit SecA [K03070; EC 7.4.2.8]
- AWM71_01530: signal recognition particle-docking protein FtsY [K03110]
- AWM71_01520: signal recognition particle [K03106; EC 3.6.5.4]
